EMBL GEMs Thermosipho africanus TCF52B: Cysteine Metabolism
Organism: Thermosipho africanus TCF52B
7 reactions and 7 genes.
The model file names no subsystems; reactions are grouped by the subsystem or pathway that their identifiers have in BiGG, VMH, KEGG or MetaCyc, so a group may be only a fragment of its pathway.

1. 3',5'-bisphosphate nucleotidase, EC 3.1.3.7
   H2O + Adenosine 3',5'-bisphosphate => AMP + Phosphate  (cytosol)

2. Sulfate adenyltransferase, EC 2.7.7.4
   ATP + GTP + H2O + Sulfate => Adenosine 5'-phosphosulfate + GDP + Phosphate + Diphosphate  (cytosol)
   Genes: WP_004101434.1

3. Adenylyl-sulfate kinase, EC 2.7.1.25
   Adenosine 5'-phosphosulfate + ATP => ADP + H+ + 3'-Phosphoadenylyl sulfate  (cytosol)
   Genes: WP_004100944.1 or WP_012579550.1

4. Serine O-acetyltransferase, EC 2.3.1.30
   Acetyl-CoA + L-Serine <=> O-Acetyl-L-serine + CoA  (cytosol)
   Genes: WP_004101957.1 or WP_004102627.1

5. Cysteine synthase, EC 2.5.1.65
   O-Acetyl-L-serine + Hydrogen sulfide => Acetate + L-Cysteine + H+  (cytosol)
   Genes: WP_012580252.1

6. Cysteine transaminase, EC 2.6.1.3
   2-Oxoglutarate + L-Cysteine <=> L-Glutamate + Mercaptopyruvate  (cytosol)

7. O-acetyl-L-serine sulfhydrylase, EC 2.5.1.47
   O-Acetyl-L-serine + Thiosulfate => Acetate + S-Sulfo-L-cysteine  (cytosol)
   Genes: WP_012580296.1

Genes: WP_004100944.1, WP_012579550.1, WP_012580252.1, WP_004101434.1, WP_004101957.1, WP_004102627.1, WP_012580296.1